A KEGG organism pathway
Organism: Ktedonobacteria bacterium brp13 (Prokaryotes > Bacteria > Chloroflexota > unclassified Ktedonobacteria)
Projected from a reference pathway through KEGG orthologs, so not all of it need apply to this organism.

## Reactions
* L-4-Hydroxyphenylglycine + L-Arginine + L-Serine => Nocardicin G. 5 ATP + 3 L-4-Hydroxyphenylglycine + L-Arginine + L-Serine + H2O <=> 5 AMP + 5 Diphosphate + Nocardicin G + L-4-Hydroxyphenylglycyl-L-arginine (R10880). Catalysed by MbtH protein: ccbrp13_32810, ccbrp13_56700, ccbrp13_70420.
* L-Aspartate => 4-Phospho-L-aspartate. ATP + L-Aspartate <=> ADP + 4-Phospho-L-aspartate (R00480, EC 2.7.2.4). Catalysed by aspartate kinase: ccbrp13_54000.
* Sulfate => Adenylyl sulfate. ATP + Sulfate <=> Diphosphate + Adenylyl sulfate (R00529, EC 2.7.7.4). Catalysed by sulfate adenylyltransferase: sat (ccbrp13_11820).
* Pyruvate + L-Aspartate 4-semialdehyde => (2S,4S)-4-Hydroxy-2,3,4,5-tetrahydrodipicolinate. L-Aspartate 4-semialdehyde + Pyruvate <=> (2S,4S)-4-Hydroxy-2,3,4,5-tetrahydrodipicolinate + H2O (R10147, EC 4.3.3.7). Catalysed by 4-hydroxy-tetrahydrodipicolinate synthase: ccbrp13_47560.
* (S)-4-Hydroxymandelate => 4-Hydroxyphenylglyoxylate. (S)-4-Hydroxymandelate + Oxygen <=> 4-Hydroxyphenylglyoxylate + Hydrogen peroxide (R06633, EC 1.1.3.46). Catalysed by 4-hydroxymandelate oxidase: ccbrp13_18330, ccbrp13_32590.

## Other genes on the map
* ccbrp13_54010: aspartate-semialdehyde dehydrogenase [K00133; EC 1.2.1.11]

## Compounds on the reference map, across all species
S-Adenosyl-L-methionine; Pyruvate; L-Aspartate; Sulfate; L-Arginine; L-Serine; L-Tyrosine; L-Threonine; Adenylyl sulfate; L-Aspartate 4-semialdehyde; Isonocardicin A; 3-(4-Hydroxyphenyl)pyruvate; Nocardicin E; Nocardicin A; 4-Phospho-L-aspartate; (S)-4-Hydroxymandelate; 4-Hydroxyphenylglyoxylate; 2,3,4,5-Tetrahydrodipicolinate; N-Acetyl-L-2-amino-6-oxopimelate; L-4-Hydroxyphenylglycine; SQ 26180; Nocardicin C; Isonocardicin C; Nocardicin G; (2S,4S)-4-Hydroxy-2,3,4,5-tetrahydrodipicolinate; C20911; C20912; C20913; C20914; C20915; C20916; Tabtoxin; Tabtoxinine-beta-lactam; Isotabtoxin; Tabtoxinine-delta-lactam; N1-Acetyl-tabtoxinine-beta-lactam; Sulfazecin; MM 42842; 3alpha-Hydroxy-3-aminoacylmonobactamic acid

Name of this pathway: Monobactam biosynthesis - Ktedonobacteria bacterium brp13
KEGG pathway kbb00261
Class: Metabolism > Biosynthesis of other secondary metabolites

Monobactams are beta-lactam antibiotics containing a monocyclic beta-lactam nucleus, which is structurally different from penicillin and cephalosporin core structures with another fused ring. This diagram shows biosynthesis of nocardicin A, a naturally occurring monobactam, via the pentapeptide formed by condensation of L-4-hydroxyphenylglycine (L-pHPG), L-arginine and L-serine. Other naturally occurring monobactams are also shown but the biosynthetic pathway is not yet fully characterized. Sulfazecin and other 3-aminomonobactamic acid derivatives are derived from serine or threonine, and tabtoxinine-beta-lactam is a phytotoxin. Aztreonam, a synthetic monobactam originally isolated as SQ 26,180 from Chromobacterium violaceum, is the first clinically used monobactam.

## Related pathways
* Alanine, aspartate and glutamate metabolism; Glycine, serine and threonine metabolism; Lysine biosynthesis; Phenylalanine, tyrosine and tryptophan biosynthesis
